Glycine betaine biosynthesis III

Organism: Cicer arietinum
Source: Plant Reactome R-CAR-1119579

Inferred computationally, by protein orthology, from the curated rice pathway; names of forms and residue numbers follow that pathway's proteins.

Part of: Amino acid biosynthesis

Steps:

(1) betaine-aldehyde dehydrogenase
Equation: BETALD + NAD+ + H2O -> BET + NADH
Compartment: chloroplast
Catalyst: Homologues of BADH2, betaine-aldehyde dehydrogenase (NAD+) activity (EC 1.2.1.8)
Where:
  BETALD = betaine aldehyde
  BET = glycine betaine
  Homologues of BADH2 = any of Ca_07522, Ca_15300

Members (2): Ca_07522, Ca_15300